Organism: Sorghum bicolor
Source: MapMan bin assignment (PLAZA 5.0)

Acyl CoA oxidase (6):
- LOC110430258 (acyl-coenzyme A oxidase 4, peroxisomal-like)
- LOC110435557 (acyl-coenzyme A oxidase 2, peroxisomal)
- LOC8060086 (acyl-coenzyme A oxidase 3, peroxisomal)
- LOC8065986 (acyl-coenzyme A oxidase 4, peroxisomal)
- LOC8071215 (acyl-coenzyme A oxidase 4, peroxisomal)
- LOC8075120 (acyl-coenzyme A oxidase 4, peroxisomal)

Multifunctional enzyme (3):
LOC110433383, LOC8059103, LOC8061917

3-ketoacyl-CoA thiolase (2):
LOC8059276 LOC110434686

MapMan bin: Lipid metabolism > lipid degradation > fatty acid degradation > core beta-oxidation
Identifier: 5.7.3.2
Parent bin: Lipid metabolism > lipid degradation > fatty acid degradation
Child terms with annotated genes: Lipid metabolism > lipid degradation > fatty acid degradation > core beta-oxidation > acyl CoA oxidase (ACX) (6); Lipid metabolism > lipid degradation > fatty acid degradation > core beta-oxidation > multifunctional enzyme (MFP) (3); Lipid metabolism > lipid degradation > fatty acid degradation > core beta-oxidation > 3-ketoacyl-CoA thiolase (KAT) (2)
